Glycolysis in Baia soyae

Class: Carbohydrate degradation. Proteins placed by automatic annotation (unreviewed entries).

Sub-pathway: D-glyceraldehyde 3-phosphate and glycerone phosphate from D-glucose
Step 2 of 4: glucose-6-phosphate isomerase (EC 5.3.1.9). Genes: pgi (EDD57_1024, A0A4R2RZE2)
  alpha-D-glucose 6-phosphate = beta-D-fructose 6-phosphate [RHEA:11816]
Step 3 of 4: 6-phosphofructokinase (EC 2.7.1.11). Genes: pfkA (EDD57_11444, A0A4R2S9H0)
  beta-D-fructose 6-phosphate + ATP = beta-D-fructose 1,6-bisphosphate + ADP + H(+) [RHEA:16109]

Sub-pathway: D-glyceraldehyde 3-phosphate from glycerone phosphate
Step 1 of 1: triose-phosphate isomerase (EC 5.3.1.1). Genes: tpiA (EDD57_10719, A0A4R2S2K7)
  D-glyceraldehyde 3-phosphate = dihydroxyacetone phosphate [RHEA:18585]

Sub-pathway: pyruvate from D-glyceraldehyde 3-phosphate
Step 2 of 5: phosphoglycerate kinase (EC 2.7.2.3). Genes: pgk (EDD57_10720, A0A4R2S0P1)
  (2R)-3-phosphoglycerate + ATP = (2R)-3-phospho-glyceroyl phosphate + ADP [RHEA:14801]
Step 3 of 5: phosphoglycerate mutase (2,3-diphosphoglycerate-dependent) (EC 5.4.2.11); phosphoglycerate mutase (2,3-diphosphoglycerate-independent) (EC 5.4.2.12). Genes: gpmI (EDD57_10718, A0A4V2SYC0)
  (2R)-2-phosphoglycerate = (2R)-3-phosphoglycerate [RHEA:15901]
Step 4 of 5: phosphopyruvate hydratase (EC 4.2.1.11). Genes: eno (EDD57_10717, A0A4R2SEK6)
  (2R)-2-phosphoglycerate = phosphoenolpyruvate + H2O [RHEA:10164]
Step 5 of 5: pyruvate kinase (EC 2.7.1.40). Genes: EDD57_11443 (A0A4R2RX50)
  pyruvate + ATP = phosphoenolpyruvate + ADP + H(+) [RHEA:18157]
